Pathway: Cell adhesion molecules - Felis catus (domestic cat)
KEGG pathway fca04514
Organism: Felis catus (domestic cat) (Eukaryotes > Animals > Mammals > Carnivora)
Genes are placed on KEGG's reference pathway by orthology. The organism may not use every step.
Class: Environmental Information Processing > Signaling molecules and interaction

Cell adhesion molecules (CAMs) are (glyco)proteins expressed on the cell surface and play a critical role in a wide array of biologic processes that include hemostasis, the immune response, inflammation, embryogenesis, and development of neuronal tissue. There are four main groups: the integrin family, the immunoglobulin superfamily, selectins, and cadherins. Membrane proteins that mediate immune cell–cell interactions fall into different categories, namely those involved in antigen recognition, costimulation and cellular adhesion. Furthermore cell-cell adhesions are important for brain morphology and highly coordinated brain functions such as memory and learning. During early development of the nervous system, neurons elongate their axons towards their targets and establish and maintain synapses through formation of cell-cell adhesions. Cell-cell adhesions also underpin axon-axon contacts and link neurons with supporting schwann cells and oligodendrocytes.

Interactions and regulation (reference wiring, genes placed by orthology)
CD58 activates CD2.
CLDN2 group (CLDN2, CLDN5, CLDN12, CLDN15, CLDN14, CLDN17, CLDN20, CLDN11, CLDN34, CLDN24, CLDN4, CLDN18, CLDN19, CLDN16, CLDN1, CLDN7, CLDN10, CLDN8, CLDN25, CLDN6, CLDN3, CLDN23, 101095096 [CLDN]) binds CLDN2 group.
OCLN binds OCLN.
F11R binds F11R and the complex of ITGB2 + ITGAL.
The complex of ITGB2 + ITGAL activates ICAM1.
ICAM3 binds the complex of ITGB2 + ITGAL.
NECTIN3 binds NECTIN1.
CD80 activates CD28, CTLA4 and CD274.
CD86 activates CD28 and CTLA4.
ICOSLG activates ICOS, CD28 and CTLA4.
VSIR activates IGSF11.
CD274 activates CD80.
FLAI-K group (FLAI-K, FLA-I, 101080285 [MHC1], 101082822 [MHC1], 101094232 [MHC1], 101099296 [MHC1], 105260551 [MHC1], 123385326 [MHC1]) activates CD8A/CD8B and 111559549 [TRBV].
ICAM3/ICAM1/ICAM2 activates the complex of ITGB2 + ITGAL.
F11R binds JAM2 and JAM3.
JAM3 binds JAM2 and JAM3.
JAM2 binds JAM2 and JAM3.
ESAM binds ESAM.
CDH5 binds CDH5.
ICAM2 binds the complex of ITGB2 + ITGAL and the complex of ITGB2 + ITGAM.
The complex of ITGB2 + ITGAM activates ICAM1.
JAM3 binds the complex of ITGB2 + ITGAM.
CDH2 activates CDH2.
L1CAM binds NCAM2/NCAM1 and L1CAM.
NCAM2/NCAM1 binds NCAM2/NCAM1.
CADM1 binds CADM1.
NEGR1 binds NEGR1.
NFASC binds the complex of CNTNAP1 + CNTN1.
CNTN2 binds the complex of CNTNAP2 + CNTN2.
NECTIN1 activates NECTIN1.
CDH1 activates CDH1.
DRA group (DRA, 101088734 [MHC2], 101090518 [MHC2], 101090771 [MHC2], 101098301 [MHC2], 111556169 [MHC2], 111556173 [MHC2], 111556176 [MHC2], 111558969 [MHC2], 111560441 [MHC2], 111560443 [MHC2]) activates CD4 and 111559549 [TRBV].
CD274 activates PDCD1.
CD40 binds CD40LG.
PVR activates CD226 and TIGIT.
NECTIN2 activates CD226 and TIGIT.
NECTIN3 activates TIGIT.
PECAM1 binds PECAM1.
CD99L2/CD99 binds CD99L2/CD99.
The complex of ITGA9 + ITGB1 activates VCAM1.
VCAM1 binds the complex of ITGB7 + ITGA4.
JAM2 binds the complex of ITGB1 + ITGA4.
The complex of ITGB1 + ITGA4 activates VCAM1.
LRRC4C activates NTNG1.
LRRC4 activates NTNG2.
LRRC4B activates PTPRF.
MPZ binds MPZ.
MAG binds MAG.
CDH1 binds CDH1.
CDH2 binds CDH2.
PDCD1LG2 activates PDCD1.
ALCAM binds CD6.
CD40LG activates CD40.
CD28 activates CD80.
CD58 binds CD2.
JAM3 binds the complex of ITGB2 + ITGAM.
SELP binds SELPLG.
SELPLG activates SELP and SELE.
SELE binds GLG1.
CD34 binds SELL.
SELL binds MADCAM1.
MADCAM1 binds the complex of ITGB7 + ITGA4.
NRXN1/NRXN3/NRXN2 activates NLGN1 group (NLGN1, NLGN4X, NLGN3, NLGN2).
PTPRS binds SLITRK1 group (SLITRK1, SLITRK2, SLITRK4, SLITRK5, SLITRK6).
PTPRD binds SLITRK3.
NECTIN2 binds NECTIN3.
The complex of ITGB2 + ITGAL activates CD226 and ICAM3/ICAM1/ICAM2.
ICAM3/ICAM1/ICAM2 activates the complex of ITGB2 + ITGAL.
ICAM3/ICAM1/ICAM2 binds the complex of ITGB2 + ITGAL.
ICAM2 binds the complex of ITGB2 + ITGAL.
PECAM1 activates PECAM1.
CNTN1 activates NRCAM.
NCAM2/NCAM1 activates NCAM2/NCAM1.
CADM3 binds CADM3.
PTPRM binds PTPRM.
NFASC binds the complex of CNTNAP1 + CNTN1.
CDH3 binds CDH3.
PTPRC binds CD22.
SPN binds SIGLEC1.
ICAM3/ICAM1/ICAM2 binds the complex of ITGB2 + ITGAL.
JAML binds CXADR.
L1CAM activates L1CAM.
CNTN2 binds CNTN2 and L1CAM.
CNTN2 binds the complex of CNTNAP2 + CNTN2.
CDH4 activates CDH4.
CDH15 binds CDH15.

Genes
SELL (100037404): L-selectin [K06495]
CD274 (100127110): programmed cell death 1 ligand 1 [K06745]
PDCD1 (100135770): programmed cell death protein 1 precursor [K06744]
DRA (100169654): MHC class II antigen DRA precursor [K06752]
101080285: MHC class I antigen [K06751]
CLDN2 (101080691): claudin-2 [K06087]
PTPRM (101080832): receptor-type tyrosine-protein phosphatase mu isoform X8 [K05693; EC 3.1.3.48]
CLDN5 (101081005): claudin-5 [K06087]
CD22 (101081100): B-cell receptor CD22 isoform X2 [K06467]
CLDN12 (101081208): claudin-12 [K06087]
PTPRF (101081238): receptor-type tyrosine-protein phosphatase F isoform X1 [K05695; EC 3.1.3.48]
ESAM (101081329): endothelial cell-selective adhesion molecule [K06787]
NLGN1 (101081489): neuroligin-1 isoform X3 [K07378]
CLDN15 (101081691): claudin-15 [K06087]
ITGA4 (101081745): LOW QUALITY PROTEIN: integrin alpha-4 [K06483]
CLDN14 (101082083): claudin-14 isoform X2 [K06087]
NLGN4X (101082213): neuroligin-4, X-linked isoform X2 [K07378]
CDH2 (101082701): cadherin-2 isoform X2 [K06736]
101082822: MHC class I antigen [K06751]
CD6 (101083032): T-cell differentiation antigen CD6 isoform X2 [K06456]
NFASC (101083317): neurofascin isoform X7 [K06757]
SELP (101083565): P-selectin isoform X1 [K06496]
PTPRS (101083913): receptor-type tyrosine-protein phosphatase S isoform X1 [K06778; EC 3.1.3.48]
CADM1 (101083958): cell adhesion molecule 1 isoform X16 [K06781]
CLDN17 (101084048): claudin-17 [K06087]
CNTN2 (101084252): contactin-2 isoform X2 [K06760]
PECAM1 (101084403): platelet endothelial cell adhesion molecule isoform X1 [K06471]
CDH5 (101084501): cadherin-5 isoform X2 [K06533]
NRXN1 (101084531): neurexin-1 isoform X28 [K07377]
NEGR1 (101084810): neuronal growth regulator 1 isoform X1 [K06775]
CD58 (101085141): lymphocyte function-associated antigen 3 isoform X1 [K06492]
CD40 (101085363): tumor necrosis factor receptor superfamily member 5 isoform X1 [K03160]
SELE (101085520): E-selectin [K06494]
CLDN20 (101085547): claudin-20 [K06087]
CDH4 (101085708): cadherin-4 isoform X1 [K06797]
ITGAV (101085820): LOW QUALITY PROTEIN: integrin alpha-V [K06487]
ITGAL (101085940): integrin alpha-L isoform X1 [K05718]
VTCN1 (101086586): V-set domain-containing T-cell activation inhibitor 1 isoform X1 [K06747]
CLDN11 (101086744): claudin-11 [K06087]
CNTNAP2 (101086795): contactin-associated protein-like 2 isoform X1 [K07380]
SPN (101086938): leukosialin [K06477]
NECTIN2 (101087027): nectin-2 isoform X1 [K06531]
NRXN3 (101087071): neurexin 3 isoform X1 [K07377]
NCAM2 (101087087): neural cell adhesion molecule 2 isoform X1 [K06491]
ITGB2 (101087258): integrin beta-2 [K06464]
CLDN34 (101087556): claudin-34 [K06087]
IGSF11 (101087598): immunoglobulin superfamily member 11 isoform X3 [K06791]
ITGB8 (101087724): integrin beta-8 [K06591]
CLDN24 (101087918): claudin [K06087]
CD276 (101087927): CD276 antigen [K06746]
SELPLG (101087945): P-selectin glycoprotein ligand 1 isoform X1 [K06544]
ITGAM (101087957): integrin alpha-M isoform X4 [K06461]
MPZ (101088210): myelin protein P0 [K06770]
JAML (101088515): junctional adhesion molecule-like isoform X2 [K28137]
L1CAM (101088733): neural cell adhesion molecule L1 isoform X1 [K06550]
101088734: MHC class II antigen [K06752]
VCAM1 (101088865): vascular cell adhesion protein 1 isoform X1 [K06527]
DRA (101088996): HLA class II histocompatibility antigen, DR alpha chain-like precursor [K06752]
ICOS (101089031): inducible T-cell costimulator isoform X2 [K06713]
ICAM1 (101089421): intercellular adhesion molecule 1 isoform X1 [K06490]
OCLN (101089577): occludin [K06088]
MADCAM1 (101089986): mucosal addressin cell adhesion molecule 1 isoform X1 [K06779]
CXADR (101090039): coxsackievirus and adenovirus receptor isoform X3 [K06788]
SDC4 (101090430): syndecan-4 [K16338]
101090518: MHC class II antigen [K06752]
NEO1 (101090620): neogenin isoform X1 [K06766]
101090771: MHC class II antigen [K06752]
ITGA9 (101090796): integrin alpha-9 isoform X1 [K06585]
NLGN3 (101090921): neuroligin-3 isoform X1 [K07378]
SLITRK3 (101091137): SLIT and NTRK-like protein 3 [K25834]
SLITRK1 (101091497): SLIT and NTRK-like protein 1 [K25832]
ICOSLG (101091550): ICOS ligand [K06710]
SDC2 (101092416): syndecan-2 isoform X1 [K16336]
ITGA6 (101092454): LOW QUALITY PROTEIN: integrin alpha-6 [K06485]
CDH15 (101092476): cadherin-15 isoform X1 [K06809]
SLITRK6 (101092730): SLIT and NTRK-like protein 6 isoform X2 [K25837]
SDC3 (101093121): syndecan-3 [K16337]
NRCAM (101093257): neuronal cell adhesion molecule isoform X1 [K06756]
SIGLEC1 (101093264): sialoadhesin [K06548]
CLDN4 (101093412): claudin-4 [K06087]
SLITRK5 (101093488): SLIT and NTRK-like protein 5 [K25836]
VCAN (101093662): versican core protein isoform X1 [K06793]
CLDN18 (101093797): claudin-18 [K06087]
CLDN19 (101093875): claudin-19 [K06087]
NTNG1 (101094117): netrin-G1 isoform X7 [K07522]
NRXN2 (101094207): neurexin-2-beta isoform X1 [K07377]
101094232: MHC class I antigen [K06751]
CLDN16 (101094369): LOW QUALITY PROTEIN: claudin-16 [K06087]
ICAM3 (101094485): intercellular adhesion molecule 3 isoform X1 [K06486]
CLDN1 (101094619): claudin-1 [K06087]
PTPRD (101094634): receptor-type tyrosine-protein phosphatase delta isoform X1 [K06777; EC 3.1.3.48]
CD226 (101094795): CD226 antigen isoform X1 [K06567]
CADM3 (101094821): cell adhesion molecule 3 isoform X1 [K06780]
NECTIN3 (101094872): nectin-3 isoform X1 [K06592]
CDH3 (101094895): cadherin-3 isoform X2 [K06796]
101095096: claudin [K06087]
CDH1 (101095391): cadherin-1 [K05689]
FLAI-K (101095479): saoe class I histocompatibility antigen, A alpha chain-like precursor [K06751]
GLG1 (101095628): Golgi apparatus protein 1 isoform X1 [K06816]
CLDN7 (101096019): claudin-7 [K06087]
VSIR (101096355): V-type immunoglobulin domain-containing suppressor of T-cell activation isoform X1 [K23268]
CNTN1 (101096401): contactin-1 isoform X1 [K06759]
CLDN10 (101096533): claudin-10 isoform X2 [K06087]
PVR (101096773): poliovirus receptor isoform X2 [K06539]
CLDN8 (101096909): claudin-8 [K06087]
JAM3 (101097016): junctional adhesion molecule C isoform X2 [K06785]
LRRC4C (101097020): leucine-rich repeat-containing protein 4C [K07523]
PTPRC (101097123): receptor-type tyrosine-protein phosphatase C isoform X4 [K06478; EC 3.1.3.48]
CLDN25 (101097513): putative claudin-25 [K06087]
NLGN2 (101097526): neuroligin-2 isoform X1 [K07378]
PDCD1LG2 (101097847): programmed cell death 1 ligand 2 precursor [K06708]
NECTIN1 (101098252): nectin-1 isoform X2 [K06081]
101098301: MHC class II antigen [K06752]
TIGIT (101098326): T-cell immunoreceptor with Ig and ITIM domains isoform X1 [K16350]
CD99L2 (101098447): CD99 antigen-like protein 2 isoform X1 [K06520]
ICAM2 (101098907): intercellular adhesion molecule 2 [K06523]
LRRC4B (101098910): leucine-rich repeat-containing protein 4B [K16360]
101099296: MHC class I antigen [K06751]
CNTNAP1 (101099341): contactin-associated protein 1 isoform X1 [K07379]
NTNG2 (101099758): netrin-G2 isoform X1 [K16359]
ITGB7 (101099982): integrin beta-7 isoform X1 [K06590]
LRRC4 (101100118): leucine-rich repeat-containing protein 4 [K16351]
ITGA8 (101100222): integrin alpha-8 [K06584]
CLDN6 (101100433): claudin-6 isoform X3 [K06087]
SLITRK4 (101100452): SLIT and NTRK-like protein 4 [K25835]
JAM2 (101100907): junctional adhesion molecule B isoform X1 [K06735]
ALCAM (101101074): CD166 antigen isoform X1 [K06547]
SLITRK2 (101101200): SLIT and NTRK-like protein 2 [K25833]
SDC1 (101101459): syndecan-1 [K06257]
MAG (101101525): myelin-associated glycoprotein isoform X1 [K06771]
CD99 (102902569): CD99 antigen isoform X1 [K06520]
105260551: MHC class I antigen [K06751]
CLDN3 (105261291): claudin-3 [K06087]
111556169: MHC class II antigen [K06752]
111556173: MHC class II antigen [K06752]
111556176: MHC class II antigen [K06752]
111558969: MHC class II antigen [K06752]
111559549: uncharacterized protein LOC111559549 [K10785]
CLDN23 (111560101): claudin-23 [K06087]
111560441: MHC class II antigen [K06752]
111560443: MHC class II antigen [K06752]
123385326: MHC class I antigen [K06751]
CD86 (493704): T-lymphocyte activation antigen CD86 precursor [K05413]
CTLA4 (493743): cytotoxic T-lymphocyte protein 4 [K06538]
CD4 (493775): T-cell surface glycoprotein CD4 precursor [K06454]
CD80 (493786): T-lymphocyte activation antigen CD80 [K05412]
CD2 (493790): T-cell surface antigen CD2 precursor [K06449]
CD8A (493799): T-cell surface glycoprotein CD8 alpha chain precursor [K06458]
CD28 (493802): T-cell-specific surface glycoprotein CD28 precursor [K06470]
CD40LG (493850): CD40 ligand [K03161]
CD34 (493884): hematopoietic progenitor cell antigen CD34 precursor [K06474]
CD8B (493948): T-cell surface glycoprotein CD8 beta chain precursor [K06459]
NCAM1 (493956): neural cell adhesion molecule 1 precursor [K06491]
F11R (653015): junctional adhesion molecule A precursor [K06089]
ITGB1 (751821): integrin beta-1 precursor [K05719]
FLA-I (751822): MHC class I antigen precursor [K06751]

Related pathways
Adherens junction; Tight junction; Complement and coagulation cascades; T cell receptor signaling pathway; Leukocyte transendothelial migration

References
Barclay AN. Membrane proteins with immunoglobulin-like domains--a master superfamily of interaction molecules. Semin Immunol 15:215-23 (2003) doi:10.1016/S1044-5323(03)00047-2
Sharpe AH and Freeman GJ. The B7-CD28 superfamily. Nat Rev Immunol 2:116-26 (2002) doi:10.1038/nri727
Grewal IS and Flavell RA. CD40 and CD154 in cell-mediated immunity. Annu Rev Immunol 16:111-35 (1998) PMID:9597126
Dardalhon V et al. CD226 is specifically expressed on the surface of Th1 cells and regulates their expansion and effector functions. J Immunol 175:1558-65 (2005) doi:10.4049/jimmunol.175.3.1558
Montoya MC et al. Cell adhesion and polarity during immune interactions. Immunol Rev 186:68-82 (2002) doi:10.1034/j.1600-065X.2002.18607.x
Dejana E. Endothelial cell-cell junctions: happy together. Nat Rev Mol Cell Biol 5:261-70 (2004) doi:10.1038/nrm1357
Bazzoni G. The JAM family of junctional adhesion molecules. Curr Opin Cell Biol 15:525-30 (2003) doi:10.1016/S0955-0674(03)00104-2
Becker BF et al. Endothelial function and hemostasis. Z Kardiol 89:160-7 (2000) doi:10.1007/PL00007320
Elangbam CS et al. Cell adhesion molecules--update. Vet Pathol 34:61-73 (1997) PMID:9150551
Muller WA. Leukocyte-endothelial-cell interactions in leukocyte transmigration and the inflammatory response. Trends Immunol 24:327-34 (2003) doi:10.1016/S1471-4906(03)00117-0
Yamagata M et al. Synaptic adhesion molecules. Curr Opin Cell Biol 15:621-32 (2003) doi:10.1016/S0955-0674(03)00107-8
Ethell IM and Pasquale EB. Molecular mechanisms of dendritic spine development and remodeling. Prog Neurobiol 75:161-205 (2005) doi:10.1016/j.pneurobio.2005.02.003
Benson DL et al. Making memories stick: cell-adhesion molecules in synaptic plasticity. Trends Cell Biol 10:473-82 (2000) doi:10.1016/S0962-8924(00)01838-9
Rosdahl JA et al. Protein kinase C delta (PKCdelta) is required for protein tyrosine phosphatase mu (PTPmu)-dependent neurite outgrowth. Mol Cell Neurosci 19:292-306 (2002) doi:10.1006/mcne.2001.1071
Dunican DJ and Doherty P. The generation of localized calcium rises mediated by cell adhesion molecules and their role in neuronal growth cone motility. Mol Cell Biol Res Commun 3:255-63 (2000) doi:10.1006/mcbr.2000.0225
Girault JA and Peles E. Development of nodes of Ranvier. Curr Opin Neurobiol 12:476-85 (2002) doi:10.1016/S0959-4388(02)00370-7
Arroyo EJ and Scherer SS. On the molecular architecture of myelinated fibers. Histochem Cell Biol 113:1-18 (2000) doi:10.1007/s004180050001
Salzer JL. Polarized domains of myelinated axons. Neuron 40:297-318 (2003) doi:10.1016/S0896-6273(03)00628-7
Irie K et al. Roles and modes of action of nectins in cell-cell adhesion. Semin Cell Dev Biol 15:643-56 (2004) doi:10.1016/j.semcdb.2004.09.002
Nakanishi H and Takai Y. Roles of nectins in cell adhesion, migration and polarization. Biol Chem 385:885-92 (2004) doi:10.1515/BC.2004.116
Siu MK and Cheng CY. Extracellular matrix: recent advances on its role in junction dynamics in the seminiferous epithelium during spermatogenesis. Biol Reprod 71:375-91 (2004) doi:10.1095/biolreprod.104.028225
Lee NP and Cheng CY. Adaptors, junction dynamics, and spermatogenesis. Biol Reprod 71:392-404 (2004) doi:10.1095/biolreprod.104.027268
Inagaki M et al. Roles of cell-adhesion molecules nectin 1 and nectin 3 in ciliary body development. Development 132:1525-37 (2005) doi:10.1242/dev.01697
Marthiens V et al. Cadherin-based cell adhesion in neuromuscular development. Biol Cell 94:315-26 (2002) doi:10.1016/S0248-4900(02)00005-9
Krauss RS et al. Close encounters: regulation of vertebrate skeletal myogenesis by cell-cell contact. J Cell Sci 118:2355-62 (2005) doi:10.1242/jcs.02397
